Organism: Polynucleobacter aenigmaticus. Proteins placed by automatic annotation (unreviewed entries).

Sub-pathway: L-seryl-tRNA(Sec) from L-serine and tRNA(Sec)
Step 1 of 1: serine--tRNA ligase (EC 6.1.1.11). Genes: serS (CBI30_02670, A0A254Q004)
  tRNA(Sec) + L-serine + ATP = L-seryl-tRNA(Sec) + AMP + diphosphate + H(+) [RHEA:42580]
  tRNA(Ser) + L-serine + ATP = L-seryl-tRNA(Ser) + AMP + diphosphate + H(+) [RHEA:12292]

Pathway: selenocysteinyl-tRNA(Sec) biosynthesis (aminoacyl-trna biosynthesis) in Polynucleobacter aenigmaticus.
